Oxidative Phosphorylation in Paraburkholderia sprentiae WSM5005
Subsystem of EMBL GEMs Paraburkholderia sprentiae WSM5005, a genome-scale metabolic model of Paraburkholderia sprentiae WSM5005. It holds 24 reactions and 43 genes.
The model file names no subsystems; reactions are grouped by the subsystem or pathway that their identifiers have in BiGG, VMH, KEGG or MetaCyc, so a group may be only a fragment of its pathway.

1. Cytochrome oxidase bd (ubiquinol-8: 2 protons)
   2 H+ [cytosol] + 0.5 O2 [cytosol] + Ubiquinol-8 [cytosol] => H2O [cytosol] + Ubiquinone-8 [cytosol] + 2 H+ [extracellular space]
   Genes: WP_027199605.1 and WP_027199606.1

2. Cytochrome oxidase bd (ubiquinol-8: 2 protons) (periplasm)
   2 H+ [cytosol] + 0.5 O2 [cytosol] + Ubiquinol-8 [cytosol] => H2O [cytosol] + Ubiquinone-8 [cytosol] + 2 H+ [periplasm]
   Genes: (WP_027193892.1 and WP_027193893.1) or (WP_027199605.1 and WP_027199606.1)

3. Cytochrome oxidase bo3 (ubiquinol-8: 4 protons) (periplasm)
   4 H+ [cytosol] + 0.5 O2 [cytosol] + Ubiquinol-8 [cytosol] => H2O [cytosol] + Ubiquinone-8 [cytosol] + 4 H+ [periplasm]
   Genes: WP_027196447.1 and WP_027196449.1 and WP_027196450.1 and WP_034478390.1

4. Glycerol-3-phosphate dehydrogenase (ubiquinone-8)
   Glycerol 3-phosphate + Ubiquinone-8 => Dihydroxyacetone phosphate + Ubiquinol-8  (cytosol)
   Genes: WP_027198793.1

5. Glucose dehydrogenase (ubiquinone-8 as acceptor) (periplasm)
   Ubiquinone-8 [cytosol] + D-Glucose [periplasm] + H2O [periplasm] => Ubiquinol-8 [cytosol] + D-Gluconate [periplasm] + H+ [periplasm]
   Genes: WP_082194491.1

6. L-Lactate dehydrogenase (ubiquinone), EC 1.1.2.3
   L-Lactate + Ubiquinone-8 => Pyruvate + Ubiquinol-8  (cytosol)
   Genes: WP_027194526.1 or WP_051374100.1 or (WP_027198122.1 and WP_027198123.1 and WP_027198369.1)

7. NADH dehydrogenase (ubiquinone-8 )
   H+ + NADH + Ubiquinone-8 => NAD+ + Ubiquinol-8  (cytosol)
   Genes: WP_027194236.1 or WP_027195301.1

8. NADH dehydrogenase (demethylmenaquinone-8 & 0 protons)
   2-Demethylmenaquinone 8 + H+ + NADH => 2-Demethylmenaquinol 8 + NAD+  (cytosol)
   Genes: WP_027194236.1

9. NADPH Quinone Reductase (Ubiquinone-8)
   H+ + NADPH + Ubiquinone-8 => NADP+ + Ubiquinol-8  (cytosol)
   Genes: WP_027194028.1 or WP_027197177.1

10. NADPH Quinone Reductase (2-Demethylmenaquinone-8)
   2-Demethylmenaquinone 8 + H+ + NADPH => 2-Demethylmenaquinol 8 + NADP+  (cytosol)
   Genes: WP_027194028.1

11. NAD transhydrogenase, EC 1.6.1.3
   NAD+ + NADPH => NADH + NADP+  (cytosol)
   Genes: (WP_071336567.1 and WP_071336568.1) or (WP_071336693.1 and WP_071336694.1)

12. Nitrite Reductase (NADH), EC 1.7.1.4
   5 H+ + 3 NADH + Nitrite => 2 H2O + 3 NAD+ + Ammonium  (cytosol)
   Genes: WP_027197752.1 and WP_027197753.1

13. QRr
   H+ + NADPH + Ubiquinone => NADP+ + Ubiquinol  (cytosol)
   Genes: WP_027197210.1

14. NAD(P) transhydrogenase, EC 1.6.1.1
   NADH [cytosol] + NADP+ [cytosol] + 2 H+ [extracellular space] => 2 H+ [cytosol] + NAD+ [cytosol] + NADPH [cytosol]
   Genes: WP_071336567.1 and WP_071336568.1

15. NAD(P) transhydrogenase (periplasm), EC 1.6.1.1
   NADH [cytosol] + NADP+ [cytosol] + 2 H+ [periplasm] => 2 H+ [cytosol] + NAD+ [cytosol] + NADPH [cytosol]
   Genes: WP_071336567.1 and WP_071336568.1

16. Thioredoxin reductase (NADPH), EC 1.8.1.9
   H+ + NADPH + Oxidized thioredoxin => NADP+ + Reduced thioredoxin  (cytosol)
   Genes: WP_027194535.1 or WP_027195397.1 or WP_027196288.1 or WP_027197009.1 or WP_027197892.1 or WP_027198686.1 or (WP_013089343.1 and WP_027197009.1) or (WP_027197009.1 and WP_027198686.1)

17. Crotonobetainyl-CoA: carnitine CoA transferase, EC 2.8.3.21
   L-Carnitine + Crotonobetainyl-CoA <=> L-Carnitinyl-CoA + Crotonobetaine  (cytosol)
   Genes: WP_027194313.1

18. Carnityl-CoA dehydratse, EC 4.2.1.149
   L-Carnitinyl-CoA <=> Crotonobetainyl-CoA + H2O  (cytosol)
   Genes: WP_027193692.1

19. CYO1b
   0.5 O2 + 2 Ferrocytochrome c C42H53FeN8O6S2 => H2O + 2 Ferricytochrome c  (cytosol)
   Genes: WP_027199586.1 and WP_027199587.1 and WP_027199589.1 and WP_027199591.1

20. CYO1 KT
   2 H+ [cytosol] + Ubiquinol-8 [cytosol] + 2 Ferricytochrome c [cytosol] => Ubiquinone-8 [cytosol] + 2 H+ [periplasm] + 2 Ferrocytochrome c C42H53FeN8O6S2 [cytosol]
   Genes: WP_027199005.1 and WP_027199006.1 and WP_027199007.1

21. Cytochrome oxidase bd (menaquinol-8: 2 protons) (periplasm)
   2 H+ [cytosol] + Menaquinol 8 [cytosol] + 0.5 O2 [cytosol] => H2O [cytosol] + Menaquinone 8 [cytosol] + 2 H+ [periplasm]
   Genes: WP_027199605.1 and WP_027199606.1

22. L-Lactate dehydrogenase (menaquinone), EC 1.1.2.3
   L-Lactate + Menaquinone 8 => Menaquinol 8 + Pyruvate  (cytosol)
   Genes: WP_027194526.1 or WP_051374100.1 or (WP_027198122.1 and WP_027198123.1 and WP_027198369.1)

23. NADH dehydrogenase (menaquinone-8 & 0 protons)
   H+ + Menaquinone 8 + NADH => Menaquinol 8 + NAD+  (cytosol)
   Genes: WP_027194236.1 or WP_027198236.1

24. NADPH Quinone Reductase (Menaquinone-8)
   H+ + Menaquinone 8 + NADPH => Menaquinol 8 + NADP+  (cytosol)
   Genes: WP_027194028.1 or WP_027198236.1